A KEGG organism pathway
Organism: Iamia majanohamensis (Prokaryotes > Bacteria > Actinomycetota > Iamia)
Derived from the reference map by orthology, which does not show that the pathway is active here.

Reactions:
* Cholest-4-en-3-one => Delta4-Dafachronic acid. Cholest-4-en-3-one + 6 Reduced ferredoxin + 6 H+ + 3 Oxygen <=> Delta4-Dafachronic acid + 6 Oxidized ferredoxin + 4 H2O (R11357, EC 1.14.15.29). Catalysed by cholest-4-en-3-one 26-monooxygenase: PO878_12445, PO878_16050, PO878_16685, PO878_20710.
* 3-[(3aS,4S,7aS)-7a-Methyl-1,5-dioxo-octahydro-1H-inden-4-yl]propanoate => 3-[(3aS,4S,7aS)-7a-Methyl-1,5-dioxo-octahydro-1H-inden-4-yl]propanoyl-CoA. ATP + 3-[(3aS,4S,7aS)-7a-Methyl-1,5-dioxo-octahydro-1H-inden-4-yl]propanoate + CoA <=> AMP + Diphosphate + 3-[(3aS,4S,7aS)-7a-Methyl-1,5-dioxo-octahydro-1H-inden-4-yl]propanoyl-CoA (R10769, EC 6.2.1.41). Catalysed by HIP---CoA ligase: PO878_13630.
* 3-[(3aS,4S,7aS)-7a-Methyl-1,5-dioxo-octahydro-1H-inden-4-yl]propanoyl-CoA <=> 3-[(3aS,4S,5R,7aS)-5-Hydroxy-7a-methyl-1-oxooctahydro-1H-inden-4-yl]propanoyl-CoA (R13475, EC 1.1.-.-). Catalysed by hydroxylacyl dehydrogenase: PO878_14345.
* 3-[(3aS,4S,5R,7aS)-5-Hydroxy-7a-methyl-1-oxooctahydro-1H-inden-4-yl]propanoyl-CoA => (2E)-3-[(3aS,4S,5R,7aS)-5-Hydroxy-7a-methyl-1-oxooctahydro-1H-inden-4-yl]prop-2-enoyl-CoA. 3-[(3aS,4S,5R,7aS)-5-Hydroxy-7a-methyl-1-oxooctahydro-1H-inden-4-yl]propanoyl-CoA + Acceptor <=> (2E)-3-[(3aS,4S,5R,7aS)-5-Hydroxy-7a-methyl-1-oxooctahydro-1H-inden-4-yl]prop-2-enoyl-CoA + Reduced acceptor (R13476, EC 1.3.99.-). Catalysed by 5OH-HIP-CoA dehydrogenase: PO878_14350.
* 3-[(3aS,4S,5R,7aS)-5-Hydroxy-7a-methyl-1-oxooctahydro-1H-inden-4-yl]-3-hydroxypropanoyl-CoA <=> 3-[(3aS,4S,5R,7aS)-5-Hydroxy-7a-methyl-1-oxooctahydro-1H-inden-4-yl]-3-oxopropanoyl-CoA (R13478). Catalysed by 3-hydroxyl acyl-CoA dehydrogenase: PO878_15070, PO878_16890.
* 3-[(3aS,4S,5R,7aS)-5-Hydroxy-7a-methyl-1-oxooctahydro-1H-inden-4-yl]-3-oxopropanoyl-CoA => Acetyl-CoA + (3aS,4S,5R,7aS)-5-Hydroxy-7a-methyl-1-oxooctahydro-1H-indene-4-carboxyl-CoA. 3-[(3aS,4S,5R,7aS)-5-Hydroxy-7a-methyl-1-oxooctahydro-1H-inden-4-yl]-3-oxopropanoyl-CoA + CoA <=> (3aS,4S,5R,7aS)-5-Hydroxy-7a-methyl-1-oxooctahydro-1H-indene-4-carboxyl-CoA + Acetyl-CoA (R13479, EC 2.3.1.16). Catalysed by acetyl-CoA acyltransferase: PO878_00185, PO878_06390, PO878_16695, PO878_16950.
* (3aS,4S,5R,7aS)-5-Hydroxy-7a-methyl-1-oxooctahydro-1H-indene-4-carboxyl-CoA <=> (7aS)-7a-Methyl-1,5-dioxo-2,3,5,6,7,7a-hexahydro-1H-indene-4-carboxyl-CoA (R13480). Catalysed by hydroxylacyl dehydrogenase: PO878_14345; acyl-CoA dehydrogenase: PO878_16965.
* (7aS)-7a-Methyl-1,5-dioxo-2,3,5,6,7,7a-hexahydro-1H-indene-4-carboxyl-CoA => (3R)-2-(2-carboxyethyl)-3-methyl-6-oxocyclohex-1-ene-1-carboxyl-CoA. (7aS)-7a-Methyl-1,5-dioxo-2,3,5,6,7,7a-hexahydro-1H-indene-4-carboxyl-CoA + H2O <=> (3R)-2-(2-carboxyethyl)-3-methyl-6-oxocyclohex-1-ene-1-carboxyl-CoA (R13481, EC 4.1.-.-). Catalysed by HIEC-CoA hydrolase: PO878_16985.
* (3R)-2-(2-carboxyethyl)-3-methyl-6-oxocyclohex-1-ene-1-carboxyl-CoA => 9-Carboxy-6-methyl-3,7-dioxononanoyl-CoA. (3R)-2-(2-carboxyethyl)-3-methyl-6-oxocyclohex-1-ene-1-carboxyl-CoA + H2O <=> 9-Carboxy-6-methyl-3,7-dioxononanoyl-CoA (R13482, EC 4.1.-.-). Catalysed by COCHEA-CoA hydrolase alpha subunit: PO878_16980; COCHEA-CoA hydrolase beta subunit: PO878_16975.
* 9-Carboxy-6-methyl-3,7-dioxononanoyl-CoA => Acetyl-CoA + 7-Carboxy-4-methyl-5-oxoheptanoyl-CoA. 9-Carboxy-6-methyl-3,7-dioxononanoyl-CoA + CoA <=> 7-Carboxy-4-methyl-5-oxoheptanoyl-CoA + Acetyl-CoA (R13483, EC 2.3.1.16). Catalysed by acetyl-CoA acyltransferase: PO878_00185, PO878_06390, PO878_16695, PO878_16950.
* 7-Carboxy-4-methyl-5-oxoheptanoyl-CoA => (2E)-7-Carboxy-4-methyl-5-oxohept-2-enoyl-CoA. 7-Carboxy-4-methyl-5-oxoheptanoyl-CoA + Acceptor <=> (2E)-7-Carboxy-4-methyl-5-oxohept-2-enoyl-CoA + Reduced acceptor (R13484, EC 1.3.99.-). Catalysed by acyl-CoA dehydrogenase: PO878_16960.
* Delta4-Dafachronic acid => (25S)-3-Oxocholest-4-en-26-oyl-CoA. ATP + Delta4-Dafachronic acid + CoA <=> AMP + Diphosphate + (25S)-3-Oxocholest-4-en-26-oyl-CoA (R10770, EC 6.2.1.42). Catalysed by 3-oxocholest-4-en-26-oate---CoA ligase: PO878_09775, PO878_09780, PO878_10220, PO878_11215, PO878_15200, PO878_16655, PO878_16735, PO878_16800, PO878_17430.
* (25S)-3-Oxocholest-4-en-26-oyl-CoA => 3-Oxocholest-4,24-dien-26-oyl-CoA. (25S)-3-Oxocholest-4-en-26-oyl-CoA + Acceptor <=> 3-Oxocholest-4,24-dien-26-oyl-CoA + Reduced acceptor (R13463, EC 1.3.99.-). Catalysed by 3-oxocholest-4-en-26-oyl-CoA dehydrogenase alpha subunit: PO878_16610, PO878_16790; 3-oxocholest-4-en-26-oyl-CoA dehydrogenase beta subunit: PO878_16615, PO878_16785.
* Cholest-4-en-3-one => (25R)-3-Oxocholest-4-en-26-oate. Cholest-4-en-3-one + 6 Reduced [2Fe-2S] ferredoxin + 3 Oxygen <=> (25R)-3-Oxocholest-4-en-26-oate + 6 Oxidized [2Fe-2S] ferredoxin + 4 H2O (R11361, EC 1.14.15.28). Catalysed by cholest-4-en-3-one 26-monooxygenase: PO878_00495, PO878_15970.
* (25R)-3-Oxocholest-4-en-26-oate => (25R)-3-Oxocholest-4-en-26-oyl-CoA. (25R)-3-Oxocholest-4-en-26-oate + ATP + CoA <=> (25R)-3-Oxocholest-4-en-26-oyl-CoA + AMP + Diphosphate (R13461, EC 6.2.1.42). Catalysed by 3-oxocholest-4-en-26-oate---CoA ligase: PO878_09775, PO878_09780, PO878_10220, PO878_11215, PO878_15200, PO878_16655, PO878_16735, PO878_16800, PO878_17430.
* (25R)-3-Oxocholest-4-en-26-oyl-CoA <=> (25S)-3-Oxocholest-4-en-26-oyl-CoA (R13462, EC 5.1.99.4). Catalysed by alpha-methylacyl-CoA racemase: PO878_13230, PO878_20575.
* 5-Androstene-3,17-dione <=> Androstenedione (R09955, EC 5.3.3.1). Catalysed by steroid Delta-isomerase: PO878_09280.
* 3,24-Dioxocholest-4-en-26-oyl-CoA => Propanoyl-CoA + 3-Oxochol-4-en-24-oyl-CoA. 3,24-Dioxocholest-4-en-26-oyl-CoA + CoA <=> 3-Oxochol-4-en-24-oyl-CoA + Propanoyl-CoA (R13467, EC 2.3.1.16). Catalysed by acetyl-CoA acyltransferase: PO878_00185, PO878_06390, PO878_16695, PO878_16950.
* 3,22-Dioxochol-4-en-24-oyl-CoA => Acetyl-CoA + 3-Oxopregnene-20-carboxyl-CoA. 3,22-Dioxochol-4-en-24-oyl-CoA + CoA <=> 3-Oxopregnene-20-carboxyl-CoA + Acetyl-CoA (R13471, EC 2.3.1.16). Catalysed by acetyl-CoA acyltransferase: PO878_00185, PO878_06390, PO878_16695, PO878_16950.

Name of this pathway: Steroid degradation - Iamia majanohamensis
KEGG pathway ima00984
Class: Metabolism > Xenobiotics biodegradation and metabolism
